Organism: Pseudobacteriovorax antillogorgiicola. Proteins placed by automatic annotation (unreviewed entries).

Member: glycerol-3-phosphate dehydrogenase [NAD(P)(+)] (EC 1.1.1.94); glycerol-3-phosphate dehydrogenase (NAD(+)) (EC 1.1.1.8). Genes: gpsA (SAMN06296036_101227, A0A1Y6B5Q2)
  sn-glycerol 3-phosphate + NAD(+) = dihydroxyacetone phosphate + NADH + H(+) [RHEA:11092]
  sn-glycerol 3-phosphate + NADP(+) = dihydroxyacetone phosphate + NADPH + H(+) [RHEA:11096]

Pathway: glycerophospholipid metabolism (membrane lipid metabolism) in Pseudobacteriovorax antillogorgiicola.
